L-valine biosynthesis in Cordyceps fumosorosea ARSEF 2679

Class: Amino-acid biosynthesis. Proteins placed by automatic annotation (unreviewed entries).

Sub-pathway: L-valine from pyruvate
Step 1 of 4: acetolactate synthase (EC 2.2.1.6). Genes: ISF_08269 (A0A167MR98)
  2 pyruvate + H(+) = (2S)-2-acetolactate + CO2 [RHEA:25249]
Step 2 of 4: ketol-acid reductoisomerase (NADP(+)) (EC 1.1.1.86); ketol-acid reductoisomerase [NAD(P)(+)] (EC 1.1.1.383). Genes: ISF_07888 (A0A167NC15)
  (2R)-2,3-dihydroxy-3-methylbutanoate + NADP(+) = (2S)-2-acetolactate + NADPH + H(+) [RHEA:22068]
  (2R,3R)-2,3-dihydroxy-3-methylpentanoate + NADP(+) = (S)-2-ethyl-2-hydroxy-3-oxobutanoate + NADPH + H(+) [RHEA:13493]
Step 3 of 4: dihydroxy-acid dehydratase (EC 4.2.1.9). Genes: ISF_09004 (A0A167LJM4), ISF_06770 (A0A167R352)
  (2R)-2,3-dihydroxy-3-methylbutanoate = 3-methyl-2-oxobutanoate + H2O [RHEA:24809]
  (2R,3R)-2,3-dihydroxy-3-methylpentanoate = (S)-3-methyl-2-oxopentanoate + H2O [RHEA:27694]

Not placed at a step:
Other members. Genes: ISF_01741 (A0A168CBK7)
